Predicted complex CHST8-CTXN1-FGF3-GOLGB1 and others
Organism: Homo sapiens
Complex Portal accession: CPX-21694

Components:
FGF3 (Fibroblast growth factor 3, UniProt P11487)
TMED10 (Transmembrane emp24 domain-containing protein 10, UniProt P49755)
CTXN1 (Cortexin-1, UniProt P60606)
TMED1 (Transmembrane emp24 domain-containing protein 1, UniProt Q13445)
GOLGB1 (Golgin subfamily B member 1, UniProt Q14789)
TMED2 (Transmembrane emp24 domain-containing protein 2, UniProt Q15363)
TMED4 (Transmembrane emp24 domain-containing protein 4, UniProt Q7Z7H5)
TMED9 (Transmembrane emp24 domain-containing protein 9, UniProt Q9BVK6)
CHST8 (Carbohydrate sulfotransferase 8, UniProt Q9H2A9)
TMED5 (Transmembrane emp24 domain-containing protein 5, UniProt Q9Y3A6)
TMED3 (Transmembrane emp24 domain-containing protein 3, UniProt Q9Y3Q3)

hu.MAP: huMAP3_08461.1
Evidence: machine learning method evidence used in automatic assertion (ECO:0008004)